One subsystem of AGORA2 Paeniclostridium sordellii SSCC42239, a genome-scale metabolic model of Paeniclostridium sordellii SSCC42239, version 2.01: 6 reactions and 9 genes.
Reactions are grouped by the subsystem they have in other AGORA2 strains.

1. ATP synthase (four protons for one ATP), EC 3.6.3.14
   ADP [cytoplasm] + 4 proton [extracellular] + hydrogenphosphate [cytoplasm] -> ATP [cytoplasm] + Water [cytoplasm] + 3 proton [cytoplasm]
   Genes: unknown gene and Paeniclostridium_sordellii_SSCC42239__.RAST.CDS.3404 and Paeniclostridium_sordellii_SSCC42239__.RAST.CDS.3412 and unknown gene and Paeniclostridium_sordellii_SSCC42239__.RAST.CDS.3410 and Paeniclostridium_sordellii_SSCC42239__.RAST.CDS.3408 and unknown gene and Paeniclostridium_sordellii_SSCC42239__.RAST.CDS.3411 and Paeniclostridium_sordellii_SSCC42239__.RAST.CDS.3409
   MetaNetX MNXR81785

2. cytochrome oxidase bd (ubiquinol-8: 2 protons), EC 1.10.3.14
   2 proton [cytoplasm] + 0.5 O2 [cytoplasm] + Ubiquinol-8 [cytoplasm] -> Water [cytoplasm] + 2 proton [extracellular] + Ubiquinone-8 [cytoplasm]
   Genes: unknown genes and Paeniclostridium_sordellii_SSCC42239__.RAST.CDS.497 and unknown genes
   MetaNetX MNXR55178

3. hydrogen:ferredoxin oxidoreductase, EC 1.12.7.2
   Reduced ferredoxin -> Oxidized ferredoxin + Hydrogen  (cytoplasm)

4. NADH dehydrogenase (menaquinone-8 & 0 protons), EC 1.6.5.3
   proton + Menaquinone 8 + Nicotinamide adenine dinucleotide - reduced -> Menaquinol 8 + Nicotinamide adenine dinucleotide  (cytoplasm)
   Genes: Paeniclostridium_sordellii_SSCC42239__.RAST.CDS.1891 or Paeniclostridium_sordellii_SSCC42239__.RAST.CDS.208
   MetaNetX MNXR83428

5. NADH dehydrogenase (ubiquinone-8 ), EC 1.6.5.3
   proton + Nicotinamide adenine dinucleotide - reduced + Ubiquinone-8 -> Nicotinamide adenine dinucleotide + Ubiquinol-8  (cytoplasm)
   Genes: Paeniclostridium_sordellii_SSCC42239__.RAST.CDS.208 or Paeniclostridium_sordellii_SSCC42239__.RAST.CDS.1891
   MetaNetX MNXR83430

6. NADH dehydrogenase (demethylmenaquinone-8 & 0 protons), EC 1.6.5.3
   2-Demethylmenaquinone 8 + proton + Nicotinamide adenine dinucleotide - reduced -> 2-Demethylmenaquinol 8 + Nicotinamide adenine dinucleotide  (cytoplasm)
   Genes: Paeniclostridium_sordellii_SSCC42239__.RAST.CDS.208 or Paeniclostridium_sordellii_SSCC42239__.RAST.CDS.1891
   MetaNetX MNXR26765

Genes: Paeniclostridium_sordellii_SSCC42239__.RAST.CDS.3404, Paeniclostridium_sordellii_SSCC42239__.RAST.CDS.3412, Paeniclostridium_sordellii_SSCC42239__.RAST.CDS.3410, Paeniclostridium_sordellii_SSCC42239__.RAST.CDS.3408, Paeniclostridium_sordellii_SSCC42239__.RAST.CDS.3411, Paeniclostridium_sordellii_SSCC42239__.RAST.CDS.3409, Paeniclostridium_sordellii_SSCC42239__.RAST.CDS.497, Paeniclostridium_sordellii_SSCC42239__.RAST.CDS.1891, Paeniclostridium_sordellii_SSCC42239__.RAST.CDS.208

Subsystem: Respiration